A KEGG organism pathway
Organism: Zonotrichia leucophrys gambelii (white-crowned sparrow) (Eukaryotes > Animals > Birds > Passeriformes)
Derived from the reference map by orthology, which does not show that the pathway is active here.
Only part of this genome's gene assignments is listed here.

## Reactions
  D-Glucose => D-Glucose 6-phosphate. ATP + D-Glucose <=> ADP + D-Glucose 6-phosphate (R00299, EC 2.7.1.1, 2.7.1.2). Catalysed by hexokinase: HK3 (135453886), 135457022; glucokinase: GCK (135457029).

Name of this pathway: Neomycin, kanamycin and gentamicin biosynthesis - Zonotrichia leucophrys gambelii (white-crowned sparrow)
KEGG pathway zle00524
Class: Metabolism > Biosynthesis of other secondary metabolites
